L-tryptophan degradation via kynurenine pathway in Achromobacter agilis

Class: Amino-acid degradation. Proteins placed by automatic annotation (unreviewed entries).

Sub-pathway: L-kynurenine from L-tryptophan
Step 1 of 2: tryptophan 2,3-dioxygenase (EC 1.13.11.11). Genes: kynA (AGI3411_03392, A0A446CJS2)
  L-tryptophan + O2 = N-formyl-L-kynurenine [RHEA:24536]
Step 2 of 2: arylformamidase (EC 3.5.1.9). Genes: kynB_2 (AGI3411_03393, A0A446CJM1)
  N-formyl-L-kynurenine + H2O = L-kynurenine + formate + H(+) [RHEA:13009]
